Molybdopterin biosynthesis in Aspergillus campestris IBT 28561

Class: Cofactor biosynthesis. Proteins placed by automatic annotation (unreviewed entries).

Member: molybdopterin molybdotransferase (EC 2.10.1.1); molybdopterin adenylyltransferase (EC 2.7.7.75). Genes: P168DRAFT_248328 (A0A2I1DBK1)
  adenylyl-molybdopterin + molybdate = Mo-molybdopterin + AMP + H(+) [RHEA:35047]
  molybdopterin + ATP + H(+) = adenylyl-molybdopterin + diphosphate [RHEA:31331]
Member: molybdopterin-synthase adenylyltransferase (EC 2.7.7.80); molybdopterin synthase sulfurtransferase (EC 2.8.1.11). Genes: uba4 (P168DRAFT_251119, A0A2I1D863)
  [molybdopterin-synthase sulfur-carrier protein]-C-terminal Gly-Gly + ATP + H(+) = [molybdopterin-synthase sulfur-carrier protein]-C-terminal Gly-Gly-AMP + diphosphate [RHEA:43616]
  [molybdopterin-synthase sulfur-carrier protein]-C-terminal Gly-Gly-AMP + S-sulfanyl-L-cysteinyl-[cysteine desulfurase] + AH2 = [molybdopterin-synthase sulfur-carrier protein]-C-terminal-Gly-aminoethanethioate + L-cysteinyl-[cysteine desulfurase] + A + AMP + 2 H(+) [RHEA:48612]
Member: cyclic pyranopterin monophosphate synthase (EC 4.6.1.17); GTP 3',8-cyclase (EC 4.1.99.22). Genes: P168DRAFT_280939 (A0A2I1D893)
  (8S)-3',8-cyclo-7,8-dihydroguanosine 5'-triphosphate = cyclic pyranopterin phosphate + diphosphate [RHEA:49580]
  GTP + AH2 + S-adenosyl-L-methionine = (8S)-3',8-cyclo-7,8-dihydroguanosine 5'-triphosphate + 5'-deoxyadenosine + L-methionine + A + H(+) [RHEA:49576]
